Organism: Glycine max
Source: MapMan bin assignment (MapMan store resource 533)

Genes assigned to this bin (8):
LOC100807342, LOC100781161, LOC100783902, GAPDH, LOC100810217, LOC100794095, GAPC1, LOC100782924

MapMan bin: Cellular respiration > glycolysis > cytosolic glycolysis > glyceraldehyde 3-phosphate dehydrogenase activities > NAD-dependent glyceraldehyde 3-phosphate dehydrogenase
Identifier: 2.1.1.4.1
Parent bin: Cellular respiration > glycolysis > cytosolic glycolysis > glyceraldehyde 3-phosphate dehydrogenase activities
